A KEGG organism pathway
Organism: Apis cerana (Asiatic honeybee) (Eukaryotes > Animals > Insects > Hymenoptera)
The steps and any description are KEGG's general ones. This genome's genes are matched to them by orthology.

Genes:
  Prp3 (107992416): U4/U6 small nuclear ribonucleoprotein Prp3 isoform X1 [K12843]
  107992425: U6 snRNA-associated Sm-like protein LSm2 [K12621]
  l(1)10Bb (107992575): protein BUD31 homolog [K12873]
  Hel25E (107992644): ATP-dependent RNA helicase WM6 [K12812; EC 5.6.2.7]
  107992652: U6 snRNA-associated Sm-like protein LSm4 [K12623]
  107992774: RNA-binding protein 1 isoform X1 [K12896]
  107993056: probable small nuclear ribonucleoprotein E [K11097]
  107993125: beta-catenin-like protein 1 isoform X1 [K12864]
  Spf45 (107993214): splicing factor 45 [K12840]
  107993243: BUD13 homolog [K13106]
  107993266: pre-mRNA-splicing factor RBM22 [K12872]
  l(2)37Cb (107993390): pre-mRNA-splicing factor ATP-dependent RNA helicase DHX16 [K12813; EC 5.6.2.6]
  Spx (107993404): splicing factor 3B subunit 4 [K12831]
  107993747: zinc finger matrin-type protein 2 [K12848]
  fand (107993883): pre-mRNA-splicing factor SYF1 isoform X1 [K12867]
  107994015: probable small nuclear ribonucleoprotein Sm D2 isoform X2 [K11096]
  tex (107994076): THO complex subunit 3 [K12880]
  107994354: eukaryotic initiation factor 4A-III [K13025; EC 5.6.2.7]
  Sf3b2 (107994406): splicing factor 3B subunit 2 [K12829]
  107994467: pre-mRNA-splicing factor ISY1 homolog [K12870]
  LSm7 (107994478): U6 snRNA-associated Sm-like protein LSm7 isoform X1 [K12626]
  Prp38 (107994482): pre-mRNA-splicing factor 38 [K12849]
  crn (107994504): protein crooked neck [K12869]
  107994703: serine/arginine-rich splicing factor 7 [K12896]
  107994769: pre-mRNA-splicing factor CWC25 [K28450]
  Hsc70-4 (107994859): heat shock 70 kDa protein cognate 4 [K03283]
  Dim1 (107994974): thioredoxin-like protein 4A [K12859]
  107995040: U5 small nuclear ribonucleoprotein 40 kDa protein [K12857]
  B52 (107995111): serine-arginine protein 55 isoform X1 [K12893]
  107995162: RNA-binding protein cabeza isoform X1 [K13098]
  snRNP-U1-C (107995198): U1 small nuclear ribonucleoprotein C [K11095]
  107995323: DEAD-box ATP-dependent RNA helicase 20 [K12823; EC 5.6.2.7]
  107995368: splicing factor YJU2 [K28527]
  107995579: coiled-coil domain-containing protein 12 [K12871]
  Usp39 (107995615): U4/U6.U5 tri-snRNP-associated protein 2 [K12847]
  Sf3a1 (107995677): splicing factor 3A subunit 1 [K12825]
  Cbp80 (107995853): nuclear cap-binding protein subunit 1 [K12882]
  Prp6 (107995951): pre-mRNA-processing factor 6 [K12855]
  Sf3b3 (107995959): splicing factor 3B subunit 3 [K12830]
  Hrb87F (107995981): heterogeneous nuclear ribonucleoprotein A1, A2/B1 homolog [K12741]
  pea (107996181): ATP-dependent RNA helicase DHX8 [K12818; EC 5.6.2.6]
  107996311: putative pre-mRNA-splicing factor ATP-dependent RNA helicase PRP1 [K12820; EC 5.6.2.6]
  107996313: heat shock 70 kDa protein cognate 4 [K03283]
  tho2 (107996379): THO complex subunit 2 [K12879]
  Ref1 (107996690): THO complex subunit 4 [K12881]
  107996846: RNA-binding protein 25 isoform X1 [K12822]
  107997222: U6 snRNA-associated Sm-like protein LSm5 [K12624]
  snRNP-U1-70K (107997230): LOW QUALITY PROTEIN: U1 small nuclear ribonucleoprotein 70 kDa-like [K11093]
  Prp19 (107997260): pre-mRNA-processing factor 19 [K10599; EC 2.3.2.27]
  mago (107997264): protein mago nashi homolog [K12877]
  107997298: peptidyl-prolyl cis-trans isomerase H [K09567; EC 5.2.1.8]
  107997304: THO complex subunit 6 homolog [K13175]
  thoc7 (107997320): THO complex subunit 7 homolog isoform X1 [K13176]
  107997321: U4/U6.U5 tri-snRNP-associated protein 1 [K11984]
  107997627: RNA helicase aquarius isoform X2 [K12874]
  Prp8 (107997664): pre-mRNA-processing-splicing factor 8 [K12856]
  107997744: ATP-dependent RNA helicase p62 isoform X1 [K12823; EC 5.6.2.7]
  tra2 (107997763): transformer-2 protein homolog alpha isoform X1 [K12897]
  Hpr1 (107997774): THO complex subunit 1 isoform X1 [K12878]
  SmD1 (107997839): probable small nuclear ribonucleoprotein Sm D1 [K11087]
  SF1 (107997897): splicing factor 1 [K13095]
  Tango4 (107997921): pleiotropic regulator 1 [K12862]
  Slu7 (107997949): pre-mRNA-splicing factor Slu7 [K12819]
  snf (107997958): U1 small nuclear ribonucleoprotein A [K11094]
  107998041: U6 snRNA-associated Sm-like protein LSm8 [K12627]
  Spf30 (107998075): survival of motor neuron-related-splicing factor 30 isoform X1 [K12839]
  Sf3b5 (107998140): splicing factor 3B subunit 5 [K12832]
  Sf3b1 (107998167): splicing factor 3B subunit 1 [K12828]
  U2af50 (107998583): splicing factor U2AF 50 kDa subunit isoform X1 [K12837]
  Cdc5 (107998625): cell division cycle 5-like protein [K12860]
  Prp18 (107998628): pre-mRNA-splicing factor 18 isoform X1 [K12817]
  HnRNP-K (107998723): heterogeneous nuclear ribonucleoprotein K isoform X1 [K12886]
  SC35 (107998745): serine/arginine-rich splicing factor 2 [K12891]
  107998812: 116 kDa U5 small nuclear ribonucleoprotein component [K12852]
  SmB (107999158): small nuclear ribonucleoprotein-associated protein B [K11086]
  Cbp20 (107999159): nuclear cap-binding protein subunit 2 [K12883]
  107999390: transcription elongation regulator 1 isoform X1 [K12824]
  107999411: WW domain-binding protein 11 [K12866]
  Prp40 (107999500): pre-mRNA-processing factor 40 homolog A [K12821]
  107999569: U2 snRNP-associated SURP motif-containing protein [K12842]
  thoc5 (107999951): THO complex subunit 5 homolog [K13174]
  Phf5a (107999970): PHD finger-like domain-containing protein 5A isoform X1 [K12834]
  l(1)G0007 (108000041): pre-mRNA-splicing factor ATP-dependent RNA helicase PRP16 [K12815; EC 5.6.2.6]
  hoip (108000118): NHP2-like protein 1 [K12845]
  hfp (108000316): poly(U)-binding-splicing factor half pint isoform X1 [K12838]
  U2A (108000349): probable U2 small nuclear ribonucleoprotein A' [K11092]
  noi (108000356): splicing factor 3A subunit 3 [K12827]
  Sf3a2 (108000494): splicing factor 3A subunit 2 [K12826]
  108000886: pre-mRNA-processing factor 17 [K12816]
  108000986: pre-mRNA-splicing factor Syf2 [K12868]
  Prp5 (108001005): probable ATP-dependent RNA helicase DDX46 [K12811; EC 5.6.2.7]
  108001022: probable ATP-dependent RNA helicase DDX23 [K12858; EC 5.6.2.7]
  Prp31 (108001064): U4/U6 small nuclear ribonucleoprotein Prp31 [K12844]
  ytr (108001075): U4/U6.U5 small nuclear ribonucleoprotein 27 kDa protein [K12846]
  108001093: pre-mRNA-splicing factor 38B isoform X1 [K12850]
  108001176: peptidyl-prolyl cis-trans isomerase E isoform X1 [K09564; EC 5.2.1.8]
  SmF (108001184): small nuclear ribonucleoprotein F [K11098]
  LSm3 (108001874): U6 snRNA-associated Sm-like protein LSm3 [K12622]
  U2af38 (108001970): splicing factor U2af 38 kDa subunit [K12836]
  108002035: U6 snRNA-associated Sm-like protein LSm6 [K12625]
  c12.1 (108002120): spliceosome-associated protein CWC15 homolog [K12863]
  l(3)72Ab (108002128): putative U5 small nuclear ribonucleoprotein 200 kDa helicase [K12854; EC 5.6.2.6]
  btz (108002187): protein CASC3 isoform X1 [K14323]
  BCAS2 (108002274): pre-mRNA-splicing factor SPF27 [K12861]
  SNRPG (108002276): probable small nuclear ribonucleoprotein G [K11099]
  108002434: smad nuclear interacting protein 1 [K13108]
  Bx42 (108002449): puff-specific protein Bx42 [K06063]
  108002633: ATP-dependent RNA helicase DDX42 [K12835; EC 5.6.2.7]
  108002677: G-patch domain and KOW motifs-containing protein isoform X1 [K13101]
  SF2 (108002771): serine/arginine-rich splicing factor 1B [K12890]
  108003167: probable ATP-dependent RNA helicase DDX5 [K12823; EC 5.6.2.7]
  108003178: ATP-dependent RNA helicase dbp2-like [K12823; EC 5.6.2.7]
  SmD3 (108003441): small nuclear ribonucleoprotein Sm D3 [K11088]
  U4-U6-60K (108003565): U4/U6 small nuclear ribonucleoprotein Prp4 [K12662]
  scaf6 (108003719): calcium homeostasis endoplasmic reticulum protein isoform X1 [K12841]
  108003789: RNA-binding protein 1-like isoform X1 [K12896]
  Sf3b6 (108003998): splicing factor 3B subunit 6 [K12833]
  tsu (108004456): RNA-binding protein 8A [K12876]
  114576910: U2 spliceosomal RNA [K14277]
  114577154: U1 spliceosomal RNA [K14276]
  114577155: U1 spliceosomal RNA [K14276]
  114577229: U6 spliceosomal RNA [K14280]
  114577230: U6 spliceosomal RNA [K14280]
  114577306: U1 spliceosomal RNA [K14276]
  114577335: U4 spliceosomal RNA [K14278]
  114577480: U4 spliceosomal RNA [K14278]
  114577495: U2 spliceosomal RNA [K14277]
  114577604: U5 spliceosomal RNA [K14279]
  114577788: U1 spliceosomal RNA [K14276]
  114577789: U5 spliceosomal RNA [K14279]
  114577790: U1 spliceosomal RNA [K14276]
  114577791: U1 spliceosomal RNA [K14276]
  114577792: U1 spliceosomal RNA [K14276]
  114577793: U5 spliceosomal RNA [K14279]
  114578016: U1 spliceosomal RNA [K14276]
  114578043: U2 spliceosomal RNA [K14277]
  114578207: U5 spliceosomal RNA [K14279]
  114578291: U2 spliceosomal RNA [K14277]

This pathway is Spliceosome - Apis cerana (Asiatic honeybee).
KEGG pathway acer03040
Class: Genetic Information Processing > Transcription

After transcription, eukaryotic mRNA precursors contain protein-coding exons and noncoding introns. In the following splicing, introns are excised and exons are joined by a macromolecular complex, the spliceosome. The standard spliceosome is made up of five small nuclear ribonucleoproteins (snRNPs), U1, U2, U4, U5, and U6 snRNPs, and several spliceosome-associated proteins (SAPs). Spliceosomes are not a simple stable complex, but a dynamic family of particles that assemble on the mRNA precursor and help fold it into a conformation that allows transesterification to proceed. Various spliceosome forms (e.g. A-, B- and C-complexes) have been identified.
